Aromatic Compound degradation in Sulfitobacter marinus DSM 23422
Subsystem of EMBL GEMs Sulfitobacter marinus DSM 23422, a genome-scale metabolic model of Sulfitobacter marinus DSM 23422. It holds 11 reactions and 3 genes.
The model file names no subsystems; reactions are grouped by the subsystem or pathway that their identifiers have in BiGG, VMH, KEGG or MetaCyc, so a group may be only a fragment of its pathway.

- H2O + NAD+ + Benzaldehyde => 2 H+ + NADH + Benzoate in the cytosol. Benzaldehyde dehydrogenase (EC 1.2.1.29), encoded by WP_093915467.1.
- ATP + CoA + 4 H+ + Benzoate => AMP + Diphosphate + Benzoyl-CoA in the cytosol. Benzoate CoA ligase (EC 6.2.1.25), encoded by WP_093917532.1.
- CoA + 4 H+ + O-Succinylbenzoyl-CoA <=> Succinyl-CoA + Benzoyl-CoA in the cytosol. Benzoylsuccinyl-CoA thiolase, no gene assigned.
- Succinyl-CoA + Benzylsuccinate <=> Succinate + Benzylsuccinyl-CoA in the cytosol. Benzylsuccinate CoA-transferase (EC 2.8.3.15), no gene assigned.
- FADH2 + E-Phenylitaconyl-CoA => FAD + Benzylsuccinyl-CoA in the cytosol. Benzylsuccinyl-CoA dehydrogenase, no gene assigned.
- Fumarate + Toluene <=> Benzylsuccinate in the cytosol. Benzylsuccinate synthase (EC 4.1.99.11), no gene assigned.
- H2O + E-Phenylitaconyl-CoA <=> (Hydroxymethylphenyl)succinyl-CoA in the cytosol. Phenylitaconyl-CoA hydratase (EC 4.2.1.-), encoded by WP_093917451.1.
- NAD+ + (Hydroxymethylphenyl)succinyl-CoA <=> H+ + NADH + O-Succinylbenzoyl-CoA in the cytosol. 2-[hydroxy(phenyl)methyl]-succinyl-CoA dehydrogenase, no gene assigned.
- H2O + NAD+ + 4-Hydroxybenzaldehyde => 4-Hydroxybenzoate + 2 H+ + NADH in the cytosol. VNDH 2 (EC 1.2.1.64), encoded by WP_093915467.1.
- 4-Hydroxybenzoate + ATP + CoA => AMP + Diphosphate + 4 hydroxybenoyl CoA in the cytosol. 4-hydroxybenzoate--coenzyme A ligase (EC 6.2.1.27), encoded by WP_093917532.1.
- 6 H+ + 4 hydroxybenoyl CoA + Ferredoxin (reduced form 4:2) => H2O + Benzoyl-CoA + Ferredoxin (oxidized form 4:2) in the cytosol. 4-hydroxybenzoylCoA reducatse, no gene assigned.